Protein modification > lipidation > glycophosphatidylinositol (GPI) anchor addition > GPI pre-assembly > GPI N-acetylglucosamine transferase complex > component PIG-C
Erigeron canadensis, MapMan bin assignment (PLAZA 5.0)

Identifier: 18.3.4.1.1.2
Parent bin: Protein modification > lipidation > glycophosphatidylinositol (GPI) anchor addition > GPI pre-assembly > GPI N-acetylglucosamine transferase complex

Genes assigned to this bin (1):
- ECA238G2846
